MapMan bin: Cell division > DNA replication > elongation > DNA polymerase epsilon complex > catalytic component POL2/POLE1
Species: Chenopodium quinoa
Database: MapMan bin assignment (MapMan store resource 546)
Identifier: 13.1.3.3.1
Parent bin: Cell division > DNA replication > elongation > DNA polymerase epsilon complex

Genes assigned to this bin (2):
- aur62009793-ra
- aur62039240-ra
